Organism: Adonisia turfae CCMR0081. Proteins placed by automatic annotation (unreviewed entries).

Sub-pathway: phenylpyruvate from prephenate
Step 1 of 1: prephenate dehydratase (EC 4.2.1.51). Genes: pheA (DXZ20_04170, A0A6M0RFD5)
  prephenate + H(+) = 3-phenylpyruvate + CO2 + H2O [RHEA:21648]

Pathway: L-phenylalanine biosynthesis (amino-acid biosynthesis) in Adonisia turfae CCMR0081.
